Pathway: Ribosome - Galendromus occidentalis (western predatory mite)
KEGG pathway goe03010
Organism: Galendromus occidentalis (western predatory mite) (Eukaryotes > Animals > other Arthropods > Chelicerates)
Derived from the reference map by orthology, which does not show that the pathway is active here.
Class: Genetic Information Processing > Translation

[Genes]
- 114828414: small subunit ribosomal RNA [K01979]
- 114828504: small subunit ribosomal RNA [K01979]
- 114828215: 5S ribosomal RNA [K01981]
- 114828216: 5S ribosomal RNA [K01981]
- 114828217: 5S ribosomal RNA [K01981]
- 114828332: 5S ribosomal RNA [K01981]
- 114828333: 5S ribosomal RNA [K01981]
- 114828334: 5S ribosomal RNA [K01981]
- sta (100901114): 40S ribosomal protein SA [K02998]
- RpS2 (100906875): 40S ribosomal protein S2 [K02981]
- RpS3 (100901025): 40S ribosomal protein S3-A [K02985]
- RpS3A (100909009): 40S ribosomal protein S3a [K02984]
- RpS4 (100908301): 40S ribosomal protein S4 [K02987]
- 100897444: 40S ribosomal protein S5 [K02989]
- RpS6 (100903727): 40S ribosomal protein S6 [K02991]
- RpS7 (100901855): 40S ribosomal protein S7 isoform X2 [K02993]
- RpS8 (100908836): 40S ribosomal protein S8 isoform X1 [K02995]
- RpS9 (100898254): 40S ribosomal protein S9 [K02997]
- RpS10b (100906455): 40S ribosomal protein S10 [K02947]
- RpS11 (100909166): 40S ribosomal protein S11 [K02949]
- RpS12 (100908587): 40S ribosomal protein S12 [K02951]
- RpS13 (100898642): 40S ribosomal protein S13 [K02953]
- 100907308: 40S ribosomal protein S14 [K02955]
- 100908679: 40S ribosomal protein S15 [K02958]
- 100897995: 40S ribosomal protein S15Aa [K02957]
- RpS16 (100902310): 40S ribosomal protein S16 [K02960]
- RpS17 (100909079): 40S ribosomal protein S17 [K02962]
- RpS18 (100900585): 40S ribosomal protein S18 isoform X2 [K02964]
- 100904634: 40S ribosomal protein S19 [K02966]
- RpS20 (100901076): 40S ribosomal protein S20 [K02969]
- RpS21 (100903864): 40S ribosomal protein S21 [K02971]
- RpS23 (100900247): 40S ribosomal protein S23 [K02973]
- RpS24 (100899712): 40S ribosomal protein S24 isoform X3 [K02974]
- RpS25 (100906332): 40S ribosomal protein S25 [K02975]
- RpS26 (100906057): 40S ribosomal protein S26 [K02976]
- RpS27 (100906207): 40S ribosomal protein S27 [K02978]
- Ip259 (100909118): ubiquitin-40S ribosomal protein S27a isoform X2 [K02977]
- RpS30 (100905250): uncharacterized protein LOC100905250 isoform X2 [K02983]
- Rack1 (100906913): guanine nucleotide-binding protein subunit beta-2-like 1 [K14753]
- mRpS2 (100897940): 28S ribosomal protein S2, mitochondrial [K02967]
- mRpS5 (100907893): 28S ribosomal protein S5, mitochondrial [K02988]
- mRpS6 (108865158): 28S ribosomal protein S6, mitochondrial [K02990]
- mRpS7 (100899620): uncharacterized protein LOC100899620 [K02992]
- mRpS9 (100899111): 28S ribosomal protein S9, mitochondrial [K02996]
- mRpS10 (100900925): 28S ribosomal protein S10, mitochondrial [K02946]
- mRpS11 (100901999): uncharacterized protein LOC100901999 [K02948]
- tko (100902470): 40S ribosomal protein S12, mitochondrial [K02950]
- mRpS14 (100898026): 28S ribosomal protein S14, mitochondrial [K02954]
- bonsai (100900535): uncharacterized protein LOC100900535 [K02956]
- mRpS17 (100902230): 28S ribosomal protein S17, mitochondrial [K02961]
- mRpS18C (100900743): 28S ribosomal protein S18c, mitochondrial [K02963]
- mRpS18A (100905497): 28S ribosomal protein S18a, mitochondrial [K02963]
- mRpS21 (100897887): 28S ribosomal protein S21, mitochondrial [K02970]
- mRpS18B (100905387): 28S ribosomal protein S18b, mitochondrial [K16174]
- mRpS22 (100898735): 28S ribosomal protein S22, mitochondrial [K17401]
- mRpS24 (100903347): 28S ribosomal protein S24, mitochondrial [K17403]
- mRpS25 (100898466): probable 28S ribosomal protein S25, mitochondrial [K17404]
- mRpS26 (100897589): probable 28S ribosomal protein S26, mitochondrial [K17405]
- 100898070: 28S ribosomal protein S27, mitochondrial [K17406]
- mRpS28 (100901179): 28S ribosomal protein S28, mitochondrial [K17407]
- mRpS29 (100904664): 28S ribosomal protein S29, mitochondrial [K17408]
- mRpS30 (100903069): 28S ribosomal protein S30, mitochondrial [K17409]
- mRpS33 (100908983): 28S ribosomal protein S33, mitochondrial [K17411]
- mRpS34 (100898025): uncharacterized protein LOC100898025 [K17412]
- mRpS35 (100897891): 28S ribosomal protein S35, mitochondrial [K17413]
- RpL3 (100905526): 60S ribosomal protein L3 [K02925]
- RpL4 (100902958): 60S ribosomal protein L4-A [K02930]
- RpL5 (100900980): 60S ribosomal protein L5-A [K02932]
- RpL6 (100905840): 60S ribosomal protein L6 [K02934]
- RpL7 (100899082): 60S ribosomal protein L7 [K02937]
- RpL7A (100906581): 60S ribosomal protein L7a [K02936]
- RpL8 (100898402): 60S ribosomal protein L8 [K02938]
- RpL9 (100899316): 60S ribosomal protein L9 [K02940]
- RpL10 (100898061): 60S ribosomal protein L10 [K02866]
- RpL10Ab (100903701): 60S ribosomal protein L10a-2 [K02865]
- RpL11 (100897147): 60S ribosomal protein L11 [K02868]
- RpL12 (100908688): 60S ribosomal protein L12 [K02870]
- RpL13 (100899752): 60S ribosomal protein L13 [K02873]
- RpL13A (100904963): 60S ribosomal protein L13a [K02872]
- RpL14 (100904879): 60S ribosomal protein L14 [K02875]
- RpL15 (100899269): 60S ribosomal protein L15 [K02877]
- RpL17 (100903696): 60S ribosomal protein L17 [K02880]
- RpL18 (100900115): 60S ribosomal protein L18 [K02883]
- RpL18A (100900357): 60S ribosomal protein L18a [K02882]
- RpL19 (100897967): 60S ribosomal protein L19 [K02885]
- RpL21 (100906234): 60S ribosomal protein L21 [K02889]
- 100906745: 60S ribosomal protein L22-like [K02891]
- 100907051: 60S ribosomal protein L22 [K02891]
- RpL23 (100909312): 60S ribosomal protein L23 [K02894]
- RpL23A (100899713): 60S ribosomal protein L23a [K02893]
- RpL24-like (100899170): probable ribosome biogenesis protein RLP24 [K02896]
- RpL24 (100900182): 60S ribosomal protein L24 [K02896]
- RpL26 (100909308): 60S ribosomal protein L26 [K02898]
- RpL27 (100908134): 60S ribosomal protein L27 [K02901]
- RpL27A (100900690): 60S ribosomal protein L27a [K02900]
- RpL28 (100901793): 60S ribosomal protein L28 [K02903]
- RpL29 (114828339): 60S ribosomal protein L29 [K02905]
- RpL30 (100907054): 60S ribosomal protein L30 [K02908]
- RpL31 (100908651): 60S ribosomal protein L31 [K02910]
- RpL32 (100908770): 60S ribosomal protein L32 [K02912]
- 100907464: 60S ribosomal protein L34 [K02915]
- RpL35 (100903450): 60S ribosomal protein L35 [K02918]
- RpL35A (100899272): 60S ribosomal protein L35a [K02917]
- RpL36 (100901711): 60S ribosomal protein L36 [K02920]
- RpL37a (100897514): probable 60S ribosomal protein L37-A [K02922]
- RpL37A (100906041): 60S ribosomal protein L37a [K02921]
- RpL40 (100908432): ubiquitin-60S ribosomal protein L40 [K02927]
- RpL36A (100899796): 60S ribosomal protein L44 [K02929]
- RpLP0 (100900263): 60S acidic ribosomal protein P0 [K02941]
- RpLP1 (100897241): 60S acidic ribosomal protein P1 [K02942]
- RpLP2 (100900354): 60S acidic ribosomal protein P2 isoform X1 [K02943]
- mRpL1 (100909293): uncharacterized protein LOC100909293 [K02863]
- mRpL2 (100906286): 39S ribosomal protein L2, mitochondrial [K02886]
- mRpL3 (100901610): 39S ribosomal protein L3, mitochondrial [K02906]
- mRpL4 (100898925): 39S ribosomal protein L4, mitochondrial [K02926]
- mRpL9 (100905878): 39S ribosomal protein L9, mitochondrial [K02939]
- mRpL10 (100904472): 39S ribosomal protein L10, mitochondrial [K02864]
- mRpL11 (100903204): 39S ribosomal protein L11, mitochondrial [K02867]
- mRpL12 (100907377): 39S ribosomal protein L12, mitochondrial [K02935]
- mRpL13 (100899036): 39S ribosomal protein L13, mitochondrial [K02871]
- mRpL14 (100906085): 39S ribosomal protein L14, mitochondrial [K02874]
- mRpL15 (100900880): 39S ribosomal protein L15, mitochondrial [K02876]
- mRpL16 (100902228): 39S ribosomal protein L16, mitochondrial [K02878]
- mRpL17 (100902026): 39S ribosomal protein L17, mitochondrial [K02879]
- mRpL18 (100908121): 39S ribosomal protein L18, mitochondrial [K02881]
- mRpL19 (100904588): 39S ribosomal protein L19, mitochondrial [K02884]
- mRpL20 (100908942): uncharacterized protein LOC100908942 [K02887]
- mRpL21 (100898504): uncharacterized protein LOC100898504 [K02888]
- mRpL22 (100907346): 39S ribosomal protein L22, mitochondrial [K02890]
- mRpL23 (100907476): 39S ribosomal protein L23, mitochondrial [K02892]
- mRpL24 (100905297): probable 39S ribosomal protein L24, mitochondrial [K02895]
- mRpL27 (100899533): uncharacterized protein LOC100899533 [K02899]
- mRpL28 (100908397): 39S ribosomal protein L28, mitochondrial [K02902]
- mRpL30 (100905473): 39S ribosomal protein L30, mitochondrial [K02907]
- mRpL32 (100898972): 39S ribosomal protein L32, mitochondrial [K02911]
- mRpL35 (100898820): 39S ribosomal protein L35, mitochondrial [K02916]
- mRpL36 (100899982): 39S ribosomal protein L36, mitochondrial [K02919]
- mRpL37 (100897770): uncharacterized protein LOC100897770 [K17418]
- mRpL38 (100901391): 39S ribosomal protein L38, mitochondrial [K17419]
- mRpL39 (100902929): 39S ribosomal protein L39, mitochondrial [K17420]
- mRpL40 (100902174): 39S ribosomal protein L40, mitochondrial [K17421]
- mRpL41 (100901792): 39S ribosomal protein L41, mitochondrial [K17422]
- mRpL42 (100904194): 39S ribosomal protein L42, mitochondrial [K17423]
- mRpL43 (100907020): 39S ribosomal protein L43, mitochondrial [K17424]
- mRpL44 (100905100): 39S ribosomal protein L44, mitochondrial [K17425; EC 3.1.26.-]
- mRpL45 (100909372): probable 39S ribosomal protein L45, mitochondrial [K17426]
- mRpL46 (100897153): 39S ribosomal protein L46, mitochondrial [K17427]
- mRpL47 (100905256): 39S ribosomal protein L47, mitochondrial [K17428]
- mRpL48 (100909376): uncharacterized protein LOC100909376 [K17429]
- mRpL49 (100907374): probable 39S ribosomal protein L49, mitochondrial [K17430]
- mRpL50 (100899452): 39S ribosomal protein L50, mitochondrial isoform X1 [K17431]
- mRpL51 (100897205): 39S ribosomal protein L51, mitochondrial [K17432]
- mRpL52 (100898188): 39S ribosomal protein L52, mitochondrial [K17433]
- mRpL53 (100907132): 39S ribosomal protein L53, mitochondrial [K17434]
- mRpL54 (100904615): 39S ribosomal protein L54, mitochondrial [K17435]
- mRpL55 (100904081): 39S ribosomal protein L55, mitochondrial [K17436]
